# Phosphotransferase system (PTS) - Bifidobacterium dentium Bd1
KEGG pathway bde02060
Organism: Bifidobacterium dentium Bd1 (Prokaryotes > Bacteria > Actinomycetota > Bifidobacterium)
Derived from the reference map by orthology, which does not show that the pathway is active here.
Class: Environmental Information Processing > Membrane transport

[Interactions and regulation (reference wiring, genes placed by orthology)]
* BDP_0254 [ptsI] activates hpr by phosphorylation.
* hpr activates ptsG by phosphorylation.
* ptsG is linked to Arbutin 6-phosphate/Salicin 6-phosphate (relation type not given).
* Arbutin/Salicin is linked to ptsG (relation type not given).

[Genes]
* BDP_0254: PTS system, enzyme I [K08483; EC 2.7.3.9]
* hpr (BDP_0253): HPr family phosphocarrier [K02784]
* ptsG (BDP_0482): ptsG PTS system, glucose-specific IIABC component [K02757; EC 2.7.1.-]
